A KEGG organism pathway
Organism: Bifidobacterium choerinum (Prokaryotes > Bacteria > Actinomycetota > Bifidobacterium)
Projected from a reference pathway through KEGG orthologs, so not all of it need apply to this organism.

[Reactions]
  O-Succinyl-L-homoserine + Hydrogen sulfide => Succinate + L-Homocysteine. O-Succinyl-L-homoserine + Hydrogen sulfide <=> L-Homocysteine + Succinate (R01288, EC 2.5.1.48). Catalysed by cystathionine gamma-synthase: BcFMB_05195.
  L-Homoserine => O-Succinyl-L-homoserine. Succinyl-CoA + L-Homoserine <=> CoA + O-Succinyl-L-homoserine (R01777, EC 2.3.1.46). Catalysed by homoserine O-succinyltransferase/O-acetyltransferase: BcFMB_01350.

[Other genes on the map]
  BcFMB_08045: ABC transporter substrate-binding protein [K15553]
  BcFMB_08040: ABC transporter permease [K15554]
  BcFMB_08050: ABC transporter ATP-binding protein [K15555; EC 7.6.2.14]

The pathway described above: Sulfur metabolism - Bifidobacterium choerinum
KEGG pathway bcho00920
Class: Metabolism > Energy metabolism
